Pathway: D-Amino acid metabolism - Corynebacterium ureicelerivorans
KEGG pathway cuv00470
Organism: Corynebacterium ureicelerivorans (Prokaryotes > Bacteria > Actinomycetota > Corynebacterium)
Genes are placed on KEGG's reference pathway by orthology. The organism may not use every step.
Class: Metabolism > Metabolism of other amino acids

Reactions
L-Alanine <=> D-Alanine (R00401, EC 5.1.1.1). Catalysed by alanine racemase: CUREI_01865.
D-Alanine => D-Alanyl-D-alanine. ATP + 2 D-Alanine <=> ADP + Orthophosphate + D-Alanyl-D-alanine (R01150, EC 6.3.2.4). Catalysed by D-alanine-D-alanine ligase: CUREI_05500.
D-Glutamine => D-Glutamate. D-Glutamine + H2O <=> D-Glutamate + Ammonia (R01579, EC 3.5.1.2). Catalysed by phosphoribosylformylglycinamidine synthase subunit PurQ / glutaminase: CUREI_09550.
D-Glutamate => UDP-N-acetylmuramoyl-L-alanyl-D-glutamate. ATP + UDP-N-acetylmuramoyl-L-alanine + D-Glutamate <=> ADP + Orthophosphate + UDP-N-acetylmuramoyl-L-alanyl-D-glutamate (R02783, EC 6.3.2.9). Catalysed by UDP-N-acetylmuramoylalanine--D-glutamate ligase: murD (CUREI_07915).
L-Glutamate <=> D-Glutamate (R00260, EC 5.1.1.3). Catalysed by glutamate racemase: CUREI_09165.
D-Phenylalanine => Phenylpyruvate. D-Phenylalanine + H2O + Quinone <=> Phenylpyruvate + Ammonia + Hydroquinone (R01374, EC 1.4.5.1). Catalysed by D-amino-acid dehydrogenase: CUREI_07035.
LL-2,6-Diaminoheptanedioate <=> meso-2,6-Diaminoheptanedioate (R02735, EC 5.1.1.7). Catalysed by diaminopimelate epimerase: CUREI_07115.
meso-2,6-Diaminoheptanedioate => L-Lysine. meso-2,6-Diaminoheptanedioate <=> L-Lysine + CO2 (R00451, EC 4.1.1.20). Catalysed by diaminopimelate decarboxylase: CUREI_04990, CUREI_05460.
